Beta-ketoadipate pathway in Acinetobacter pittii PHEA-2

Class: Aromatic compound metabolism. Proteins placed by automatic annotation (unreviewed entries).

Sub-pathway: 5-oxo-4,5-dihydro-2-furylacetate from catechol
Step 1 of 3: catechol 1,2-dioxygenase (EC 1.13.11.1). Genes: catA (BDGL_001325, F0KF43)
  catechol + O2 = cis,cis-muconate + 2 H(+) [RHEA:23852]
Step 3 of 3: muconolactone Delta-isomerase (EC 5.3.3.4). Genes: catC (BDGL_001324, F0KF42)
  (S)-muconolactone = (4,5-dihydro-5-oxofuran-2-yl)-acetate [RHEA:12348]
